EMBL GEMs Streptomyces vietnamensis GIM4 0001: Purine metabolism
Organism: Streptomyces vietnamensis GIM4 0001
3 reactions and 3 genes.
The model file names no subsystems; reactions are grouped by the subsystem or pathway that their identifiers have in BiGG, VMH, KEGG or MetaCyc, so a group may be only a fragment of its pathway.

reaction | equation | compartment | EC | gene rule | PMID
Allantoin transport in via proton symport | Allantoin [extracellular space] + H+ [extracellular space] <=> Allantoin [cytosol] + H+ [cytosol] | several | - | WP_041132004.1 | -
Deoxyadenosine kinase | ATP + Deoxyadenosine => ADP + DAMP + H+ | cytosol | 2.7.1.76 | WP_041132530.1 | -
Nucleoside diphosphate kinase  ATPIDP | ATP + IDP => ADP + ITP | cytosol | 2.7.4.6 | WP_041129227.1 | -

Genes: WP_041132004.1, WP_041132530.1, WP_041129227.1